ROBO4: predicted functional interactions
Reactome functional interaction network. Organism: Homo sapiens.

ROBO4 has a predicted functional interaction (classifier score) with ROBO1 (0.92), SLIT2 (0.88), TIE1 (0.92).